Protoheme biosynthesis in Muribacter muris

Class: Porphyrin-containing compound metabolism. Proteins placed by automatic annotation (unreviewed entries).

Sub-pathway: protoheme from protoporphyrin-IX
Step 1 of 1: protoporphyrin ferrochelatase (EC 4.98.1.1); coproporphyrin ferrochelatase (EC 4.99.1.9). Genes: hemH (RO21_08950, A0A0J5P639)
  heme b + 2 H(+) = protoporphyrin IX + Fe(2+) [RHEA:22584]
  Fe-coproporphyrin III + 2 H(+) = coproporphyrin III + Fe(2+) [RHEA:49572]

Not placed at a step:
Other members. Genes: RO21_03785 (A0A0J5P6P3)
